# Taurine and hypotaurine metabolism - Lysobacter enzymogenes M497-1
KEGG pathway lem00430
Organism: Lysobacter enzymogenes M497-1 (Prokaryotes > Bacteria > other Gammaproteobacteria > Lysobacter)
The steps and any description are KEGG's general ones. This genome's genes are matched to them by orthology.
Class: Metabolism > Metabolism of other amino acids

Reactions
  2-Oxoglutarate + Taurine => L-Glutamate + Sulfoacetaldehyde. Taurine + 2-Oxoglutarate <=> Sulfoacetaldehyde + L-Glutamate (R01684, EC 2.6.1.55). Catalysed by taurine---2-oxoglutarate transaminase: LEN_4366.
  L-Glutamate => 2-Oxoglutarate. L-Glutamate + NAD+ + H2O <=> 2-Oxoglutarate + Ammonia + NADH + H+ (R00243, EC 1.4.1.2). Catalysed by glutamate dehydrogenase: gdhA (LEN_2338).
  Taurine => 5-L-Glutamyl-taurine. (5-L-Glutamyl)-peptide + Taurine <=> Peptide + 5-L-Glutamyl-taurine (R01687, EC 2.3.2.2). Catalysed by gamma-glutamyltranspeptidase / glutathione hydrolase: LEN_1608, LEN_4850.
  L-Alanine <=> Pyruvate. L-Alanine + NAD+ + H2O <=> Pyruvate + Ammonia + NADH + H+ (R00396, EC 1.4.1.1). Catalysed by alanine dehydrogenase: ald (LEN_2731).
